Biosynthesis of siderophore group nonribosomal peptides - Rhodococcus globerulus
KEGG pathway rgo01053
Organism: Rhodococcus globerulus (Prokaryotes > Bacteria > Actinomycetota > Rhodococcus)
Genes are placed on KEGG's reference pathway by orthology. The organism may not use every step.
Class: Metabolism > Metabolism of terpenoids and polyketides

Reactions
* Chorismate <=> Isochorismate (R01717, EC 5.4.4.2). Catalysed by isochorismate synthase: KYT97_00955, KYT97_13415.
* (2S,3S)-2,3-Dihydro-2,3-dihydroxybenzoate => 2,3-Dihydroxybenzoate. (2S,3S)-2,3-Dihydro-2,3-dihydroxybenzoate + NAD+ <=> 2,3-Dihydroxybenzoate + NADH + H+ (R01505, EC 1.3.1.28). Catalysed by 2,3-dihydro-2,3-dihydroxybenzoate dehydrogenase: KYT97_13105.
* 2,3-Dihydroxybenzoate => Enterochelin. 6 ATP + 3 2,3-Dihydroxybenzoate + 3 L-Serine <=> Enterochelin + 6 AMP + 6 Diphosphate (R07644, EC 6.3.2.14). Catalysed by enterobactin synthetase component D / holo-[acyl-carrier protein] synthase: KYT97_00780; 2,3-dihydroxybenzoate---[aryl-carrier protein] ligase: KYT97_13110.
